Organism: Burkholderia mallei ATCC 23344. Proteins placed by automatic annotation (unreviewed entries).

Sub-pathway: prephenate from chorismate
Step 1 of 1: chorismate mutase (EC 5.4.99.5). Genes: BMA0480 (A0A0H2WIZ3)
  chorismate = prephenate [RHEA:13897]
Step 1 of 1: chorismate mutase (EC 5.4.99.5); prephenate dehydratase (EC 4.2.1.51). Genes: BMA0432 (A0A0H2WHV0)
  chorismate = prephenate [RHEA:13897]
  prephenate + H(+) = 3-phenylpyruvate + CO2 + H2O [RHEA:21648]

Pathway: prephenate biosynthesis (metabolic intermediate biosynthesis) in Burkholderia mallei ATCC 23344.
